5-methoxycarbonylmethyl-2-thiouridine-tRNA biosynthesis in Armadillidium nasatum

Class: tRNA modification. Proteins placed by automatic annotation (unreviewed entries).

Member: tRNA carboxymethyluridine synthase (EC 2.3.1.311). Genes: ELP3 (Anas_05885, A0A5N5SZR5)
  uridine(34) in tRNA + acetyl-CoA + S-adenosyl-L-methionine + H2O = 5-(carboxymethyl)uridine(34) in tRNA + 5'-deoxyadenosine + L-methionine + CoA + 2 H(+) [RHEA:61020]
Other members. Genes: ctu2-a (Anas_06376, A0A5N5SQ18), Anas_05067 (A0A5N5SX83), Anas_00947 (A0A5N5SXR9), IKBKAP (Anas_01923, A0A5N5T187), Anas_12745 (A0A5N5T3Z6), Elp2_1 (Anas_12744, A0A5N5T477), ctu1_1 (Anas_03838, A0A5N5T7C4), Anas_12677 (A0A5N5T996), Elp2_0 (Anas_12680, A0A5N5TAJ9), Ciao1 (Anas_12681, A0A5N5TB18)
